A KEGG organism pathway
Organism: Candidatus Hoaglandella endobia (Prokaryotes > Bacteria > Enterobacteria > Hoaglandella)
Projected from a reference pathway through KEGG orthologs, so not all of it need apply to this organism.

Interactions and regulation (reference wiring, genes placed by orthology)
- iscS activates tusA.
- tusA activates tusD.
- tusD activates dsrF and tusE.
- tusE activates mnmA by binding.
- tusB activates dsrF.

Genes
- iscS (TPER_HE00057): Cysteine desulfurase [K04487; EC 2.8.1.7]
- tusA (TPER_HE00304): Sulfurtransferase TusA [K04085; EC 2.8.1.-]
- tusB (TPER_HE00455): Protein TusB [K07237]
- dsrF (TPER_HE00454): Intracellular sulfur oxidation protein DsrF [K07236]
- tusD (TPER_HE00453): Sulfurtransferase TusD [K07235; EC 2.8.1.-]
- tusE (TPER_HE00356): Sulfurtransferase TusE [K11179; EC 2.8.1.-]
- mnmA (TPER_HE00275): tRNA-specific 2-thiouridylase MnmA [K00566; EC 2.8.1.13]

This pathway is Sulfur relay system - Candidatus Hoaglandella endobia.
KEGG pathway hed04122
Class: Genetic Information Processing > Folding, sorting and degradation

Ubiquitin and ubiquitin-like proteins (Ubls) are signalling messengers that control many cellular functions, such as cell proliferation, apoptosis, and DNA repair. It is suggested that Ub-protein modification evolved from prokaryotic sulfurtransfer systems. Molybdenum cofactor (Moco) and thiamin are sulfur-containing cofactors whose biosynthesis includes a key sulfur transfer step that uses unique sulfur carrier proteins, MoaD and ThiS. Ubiquitin, MoaD, and ThiS are all structurally related proteins whose C-termini are activated through adenylation by homologous E1-like enzymes. s2T biosynthesis may share similar chemistry with Moco and thiamin synthesis. In Saccharomyces cerevisiae, Urm1 and Uba4 function as part of a ubl protein conjugation system, though they have sequence homology to bacterial sulfur-transfer enzymes and the ability to function in sulfur transfer.
